Organism: Sinorhizobium glycinis. Proteins placed by automatic annotation (unreviewed entries).

Sub-pathway: betaine from betaine aldehyde
Step 1 of 1: betaine-aldehyde dehydrogenase (EC 1.2.1.8). Genes: betB (AU381_02515, A0A178XZR0)
  betaine aldehyde + NAD(+) + H2O = glycine betaine + NADH + 2 H(+) [RHEA:15305]
Step 1 of 1: betaine-aldehyde dehydrogenase (EC 1.2.1.8); choline dehydrogenase (EC 1.1.99.1). Genes: betA (AU381_02520, A0A178XZY9)
  betaine aldehyde + NAD(+) + H2O = glycine betaine + NADH + 2 H(+) [RHEA:15305]
  choline + A = betaine aldehyde + AH2 [RHEA:17433]

Not placed at a step:
Other members. Genes: betI (AU381_02505, A0A178XZN8)

Pathway: betaine biosynthesis via choline pathway (amine and polyamine biosynthesis) in Sinorhizobium glycinis.
